Organism: Amborella trichopoda
Source: MapMan bin assignment (PLAZA 5.0)

Genes assigned to this bin (2):
- ATR0681G379
- ATR0827G043

MapMan bin: Carbohydrate metabolism > nucleotide sugar biosynthesis > UDP-D-glucuronic acid biosynthesis > myo-inositol oxidation pathway (MIOP) > D-glucuronic acid kinase
Identifier: 3.13.3.2.2
Parent bin: Carbohydrate metabolism > nucleotide sugar biosynthesis > UDP-D-glucuronic acid biosynthesis > myo-inositol oxidation pathway (MIOP)
